One subsystem of Gut microbiome atlas model msp_1577, a genome-scale metabolic model of unclassified Clostridiales 5 (metagenomic species pangenome msp_1577): 3 reactions.
The model file names no subsystems; reactions are grouped by the subsystem or pathway that their identifiers have in BiGG, VMH, KEGG or MetaCyc, so a group may be only a fragment of its pathway.

1. cis-2-Methyl-5-isopropylhexa-2,5-dienoyl-CoA hydro-lyase, EC 4.2.1.17
   H2O + cis-2-Methyl-5-isopropylhexa-2,5-dienoyl-CoA ⇌ 3-Hydroxy-2,6-dimethyl-5-methylene-heptanoyl-CoA  (cytosol)

2. trans-2-Methyl-5-isopropylhexa-2,5-dienoyl-CoA hydro-lyase, EC 4.2.1.17
   H2O + trans-2-Methyl-5-isopropylhexa-2,5-dienoyl-CoA ⇌ 3-Hydroxy-2,6-dimethyl-5-methylene-heptanoyl-CoA  (cytosol)

3. 4-isopropenyl-7-methyloxepan-2-one lactonohydrolase, EC 3.1.1.83
   H2O + (4S,7R)-4-Isopropenyl-7-methyl-2-oxo-oxepanone → (3S)-6-Hydroxy-3-isopropenyl-heptanoate  (cytosol)

Subsystem: Limonene and pinene degradation